Urea cycle in Staphylococcus xylosus

Class: Nitrogen metabolism. Proteins placed by automatic annotation (unreviewed entries).

Sub-pathway: L-ornithine and urea from L-arginine
Step 1 of 1: arginase (EC 3.5.3.1). Genes: arg (A0SJA7)
  L-arginine + H2O = urea + L-ornithine [RHEA:20569]
